DNA damage response > DNA repair polymerase activities > DNA polymerase zeta heterodimer
Tarenaya hassleriana, MapMan bin assignment (PLAZA 5.0)

Identifier: 14.2.6
Parent bin: DNA damage response > DNA repair polymerase activities
Child terms with annotated genes: DNA damage response > DNA repair polymerase activities > DNA polymerase zeta heterodimer > catalytic subunit REV3 (1); DNA damage response > DNA repair polymerase activities > DNA polymerase zeta heterodimer > processivity subunit REV7 (1)

DNA damage response > DNA repair polymerase activities > DNA polymerase zeta heterodimer > catalytic subunit REV3 (1):
- THA.LOC104823729

DNA damage response > DNA repair polymerase activities > DNA polymerase zeta heterodimer > processivity subunit REV7 (1):
- THA.LOC104808124
